One subsystem of EMBL GEMs Algoriphagus alkaliphilus DSM 22703, a genome-scale metabolic model of Algoriphagus alkaliphilus DSM 22703: 10 reactions and 14 genes.
The model file names no subsystems; reactions are grouped by the subsystem or pathway that their identifiers have in BiGG, VMH, KEGG or MetaCyc, so a group may be only a fragment of its pathway.

reaction | equation | compartment | EC | gene rule | PMID
Oxoglutarate dehydrogenase (dihydrolipoamide S-succinyltransferase) | CoA + S Succinyldihydrolipoamide => Succinyl-CoA + Dihydrolipoamide | cytosol | 2.3.1.61 | WP_092728010.1 or WP_092728724.1 | -
Succinyl-CoA synthetase (ADP-forming) | ATP + CoA + Succinate <=> ADP + Phosphate + Succinyl-CoA | cytosol | 6.2.1.5 | WP_092728628.1 and WP_092733725.1 | -
Fumarase | Fumarate + H2O <=> L-Malate | cytosol | 4.2.1.2 | WP_092730310.1 | -
Malate dehydrogenase | L-Malate + NAD+ <=> H+ + NADH + Oxaloacetate | cytosol | 1.1.1.37 | WP_092732961.1 or WP_092733044.1 | -
Citrate synthase | Acetyl-CoA + H2O + Oxaloacetate => Citrate + CoA + H+ | cytosol | 2.3.3.3 | WP_092734509.1 | -
Aconitase | Citrate <=> Isocitrate | cytosol | 4.2.1.3 | WP_092729359.1 | -
Isocitrate dehydrogenase (NADP) | Isocitrate + NADP+ <=> 2-Oxoglutarate + CO2 + NADPH | cytosol | 1.1.1.42 | WP_092728949.1 | -
2-Oxogluterate dehydrogenase | 2-Oxoglutarate + CoA + NAD+ => CO2 + NADH + Succinyl-CoA | cytosol | 2.3.1.61 | WP_092728009.1 and WP_092728010.1 and WP_092728011.1 | -
2 oxoglutarate decarboxylase | 2-Oxoglutarate + H+ => CO2 + Succinic semialdehyde | cytosol | 4.1.1.71 | WP_092730786.1 | -
Succinate dehydrogenase | FADH2 + Fumarate => FAD + Succinate | cytosol | 1.3.5.1 | WP_092729648.1 | -

Genes: WP_092729359.1, WP_092728010.1, WP_092728724.1, WP_092728009.1, WP_092728011.1, WP_092734509.1, WP_092730310.1, WP_092728949.1, WP_092732961.1, WP_092733044.1, WP_092730786.1, WP_092729648.1, WP_092728628.1, WP_092733725.1

Subsystem: Citric Acid Cycle